One subsystem of EMBL GEMs Clostridium lundense DSM 17049, a genome-scale metabolic model of Clostridium lundense DSM 17049: 4 reactions and 4 genes.
The model file names no subsystems; reactions are grouped by the subsystem or pathway that their identifiers have in BiGG, VMH, KEGG or MetaCyc, so a group may be only a fragment of its pathway.

1. DCMP deaminase, EC 3.5.4.12
   DCMP + H+ + H2O <-> DUMP + Ammonium  (cytosol)
   Genes: WP_027623669.1

2. Pyrimidine-nucleoside phosphorylase (cytosine), EC 2.4.2.2
   Cytosine + Alpha-D-Ribose 1-phosphate -> Cytidine + Phosphate  (cytosol)
   Genes: WP_027624656.1

3. ITP:cytidine 5'-phosphotransferase, EC 2.7.1.48
   Cytidine + ITP -> CMP + H+ + IDP  (cytosol)
   Genes: WP_027623325.1

4. Uridine kinase (ITP:Uridine), EC 2.7.1.48
   ITP + Uridine -> H+ + IDP + UMP  (cytosol)
   Genes: WP_027623325.1 or WP_027623718.1

Genes: WP_027623669.1, WP_027623325.1, WP_027624656.1, WP_027623718.1

Subsystem: Pyrimidine metabolism